A KEGG organism pathway
Organism: Luteibacter anthropi (Prokaryotes > Bacteria > other Gammaproteobacteria > Luteibacter)
Derived from the reference map by orthology, which does not show that the pathway is active here.

Reactions
UDP-N-acetyl-alpha-D-glucosamine => UDP-N-acetyl-3-(1-carboxyvinyl)-D-glucosamine. Phosphoenolpyruvate + UDP-N-acetyl-alpha-D-glucosamine <=> UDP-N-acetyl-3-(1-carboxyvinyl)-D-glucosamine + Orthophosphate (R00660, EC 2.5.1.7). Catalysed by UDP-N-acetylglucosamine 1-carboxyvinyltransferase: murA (KR767_02600).
UDP-N-acetyl-3-(1-carboxyvinyl)-D-glucosamine => UDP-N-acetylmuramate. UDP-N-acetylmuramate + NAD+ <=> UDP-N-acetyl-3-(1-carboxyvinyl)-D-glucosamine + NADH + H+ (R03191, EC 1.3.1.98). Catalysed by UDP-N-acetylmuramate dehydrogenase: murB (KR767_20765).
UDP-N-acetylmuramate => UDP-N-acetylmuramoyl-L-alanine. ATP + UDP-N-acetylmuramate + L-Alanine <=> ADP + Orthophosphate + UDP-N-acetylmuramoyl-L-alanine (R03193, EC 6.3.2.8). Catalysed by UDP-N-acetylmuramate--alanine ligase: murC (KR767_10530).
UDP-N-acetylmuramoyl-L-alanyl-gamma-D-glutamyl-L-lysine + D-Alanyl-D-alanine => UDPMurNAc(oyl-L-Ala-D-gamma-Glu-L-Lys-D-Ala-D-Ala). ATP + UDP-N-acetylmuramoyl-L-alanyl-gamma-D-glutamyl-L-lysine + D-Alanyl-D-alanine <=> ADP + Orthophosphate + UDPMurNAc(oyl-L-Ala-D-gamma-Glu-L-Lys-D-Ala-D-Ala) (R04573, EC 6.3.2.10). Catalysed by UDP-N-acetylmuramoyl-tripeptide--D-alanyl-D-alanine ligase: KR767_10510.
UDPMurNAc(oyl-L-Ala-D-gamma-Glu-L-Lys-D-Ala-D-Ala) + di-trans,poly-cis-Undecaprenyl phosphate => MurAc(oyl-L-Ala-D-gamma-Glu-L-Lys-D-Ala-D-Ala)-diphospho-undecaprenol. UDPMurNAc(oyl-L-Ala-D-gamma-Glu-L-Lys-D-Ala-D-Ala) + di-trans,poly-cis-Undecaprenyl phosphate <=> UMP + MurAc(oyl-L-Ala-D-gamma-Glu-L-Lys-D-Ala-D-Ala)-diphospho-undecaprenol (R05629, EC 2.7.8.13). Catalysed by phospho-N-acetylmuramoyl-pentapeptide-transferase: mraY (KR767_10515).
MurAc(oyl-L-Ala-D-gamma-Glu-L-Lys-D-Ala-D-Ala)-diphospho-undecaprenol => Undecaprenyl-diphospho-N-acetylmuramoyl-(N-acetylglucosamine)-L-alanyl-gamma-D-glutamyl-L-lysyl-D-alanyl-D-alanine. MurAc(oyl-L-Ala-D-gamma-Glu-L-Lys-D-Ala-D-Ala)-diphospho-undecaprenol + UDP-N-acetyl-alpha-D-glucosamine <=> Undecaprenyl-diphospho-N-acetylmuramoyl-(N-acetylglucosamine)-L-alanyl-gamma-D-glutamyl-L-lysyl-D-alanyl-D-alanine + UDP (R05662, EC 2.4.1.227). Catalysed by UDP-N-acetylglucosamine--N-acetylmuramyl-(pentapeptide) pyrophosphoryl-undecaprenol N-acetylglucosamine transferase: murG (KR767_10525).
UDP-N-acetylmuramoyl-L-alanyl-D-glutamate => UDP-N-acetylmuramoyl-L-alanyl-gamma-D-glutamyl-meso-2,6-diaminopimelate. ATP + UDP-N-acetylmuramoyl-L-alanyl-D-glutamate + meso-2,6-Diaminoheptanedioate <=> ADP + Orthophosphate + UDP-N-acetylmuramoyl-L-alanyl-gamma-D-glutamyl-meso-2,6-diaminopimelate (R02788, EC 6.3.2.13). Catalysed by UDP-N-acetylmuramoyl-L-alanyl-D-glutamate--2,6-diaminopimelate ligase: KR767_10505.
UDP-N-acetylmuramoyl-L-alanyl-gamma-D-glutamyl-meso-2,6-diaminopimelate + D-Alanyl-D-alanine => UDP-N-acetylmuramoyl-L-alanyl-D-glutamyl-6-carboxy-L-lysyl-D-alanyl-D-alanine. ATP + UDP-N-acetylmuramoyl-L-alanyl-gamma-D-glutamyl-meso-2,6-diaminopimelate + D-Alanyl-D-alanine <=> ADP + Orthophosphate + UDP-N-acetylmuramoyl-L-alanyl-D-glutamyl-6-carboxy-L-lysyl-D-alanyl-D-alanine (R04617, EC 6.3.2.10). Catalysed by UDP-N-acetylmuramoyl-tripeptide--D-alanyl-D-alanine ligase: KR767_10510.
UDP-N-acetylmuramoyl-L-alanyl-D-glutamyl-6-carboxy-L-lysyl-D-alanyl-D-alanine + di-trans,poly-cis-Undecaprenyl phosphate => Undecaprenyl-diphospho-N-acetylmuramoyl-L-alanyl-D-glutamyl-meso-2,6-diaminopimeloyl-D-alanyl-D-alanine. UDP-N-acetylmuramoyl-L-alanyl-D-glutamyl-6-carboxy-L-lysyl-D-alanyl-D-alanine + di-trans,poly-cis-Undecaprenyl phosphate <=> UMP + Undecaprenyl-diphospho-N-acetylmuramoyl-L-alanyl-D-glutamyl-meso-2,6-diaminopimeloyl-D-alanyl-D-alanine (R05630, EC 2.7.8.13). Catalysed by phospho-N-acetylmuramoyl-pentapeptide-transferase: mraY.
Undecaprenyl-diphospho-N-acetylmuramoyl-L-alanyl-D-glutamyl-meso-2,6-diaminopimeloyl-D-alanyl-D-alanine => Undecaprenyl-diphospho-N-acetylmuramoyl-(N-acetylglucosamine)-L-alanyl-D-glutamyl-meso-2,6-diaminopimeloyl-D-alanyl-D-alanine. Undecaprenyl-diphospho-N-acetylmuramoyl-L-alanyl-D-glutamyl-meso-2,6-diaminopimeloyl-D-alanyl-D-alanine + UDP-N-acetyl-alpha-D-glucosamine <=> Undecaprenyl-diphospho-N-acetylmuramoyl-(N-acetylglucosamine)-L-alanyl-D-glutamyl-meso-2,6-diaminopimeloyl-D-alanyl-D-alanine + UDP (R05032, EC 2.4.1.227). Catalysed by UDP-N-acetylglucosamine--N-acetylmuramyl-(pentapeptide) pyrophosphoryl-undecaprenol N-acetylglucosamine transferase: murG.
UDP-N-acetylmuramoyl-L-alanine => UDP-N-acetyl-alpha-D-muramoyl-L-alanyl-L-glutamate. ATP + UDP-N-acetylmuramoyl-L-alanine + L-Glutamate <=> ADP + Orthophosphate + UDP-N-acetyl-alpha-D-muramoyl-L-alanyl-L-glutamate (R12272, EC 6.3.2.53). Catalysed by UDP-N-acetylmuramoyl-L-alanine---L-glutamate ligase: murD (KR767_11545).
UDP-N-acetyl-alpha-D-muramoyl-L-alanyl-L-glutamate => UDP-N-acetylmuramoyl-L-alanyl-D-glutamate. ATP + UDP-N-acetyl-alpha-D-muramoyl-L-alanyl-L-glutamate + H2O <=> AMP + Diphosphate + UDP-N-acetylmuramoyl-L-alanyl-D-glutamate (R12271, EC 5.1.1.23). Catalysed by UDP-N-acetyl-alpha-D-muramoyl-L-alanyl-L-glutamate epimerase: KR767_11540.
UDP-N-acetyl-3-(1-carboxyvinyl)-D-glucosamine => UDP-N-acetylmuramate. UDP-N-acetylmuramate + NADP+ <=> UDP-N-acetyl-3-(1-carboxyvinyl)-D-glucosamine + NADPH + H+ (R03192, EC 1.3.1.98). Catalysed by UDP-N-acetylmuramate dehydrogenase: murB.
D-Alanine <=> D-Alanyl-D-alanine. ATP + 2 D-Alanine <=> ADP + Orthophosphate + D-Alanyl-D-alanine (R01150, EC 6.3.2.4). Catalysed by D-alanine-D-alanine ligase: KR767_10535.
trans,trans-Farnesyl diphosphate => di-trans,poly-cis-Undecaprenyl diphosphate. trans,trans-Farnesyl diphosphate + 8 Isopentenyl diphosphate <=> di-trans,poly-cis-Undecaprenyl diphosphate + 8 Diphosphate (R06447, EC 2.5.1.31). Catalysed by undecaprenyl diphosphate synthase: uppS (KR767_12340).
di-trans,poly-cis-Undecaprenyl diphosphate => di-trans,poly-cis-Undecaprenyl phosphate. di-trans,poly-cis-Undecaprenyl diphosphate + H2O <=> di-trans,poly-cis-Undecaprenyl phosphate + Orthophosphate (R05627, EC 3.6.1.27). Catalysed by undecaprenyl-diphosphatase: KR767_06240; undecaprenyl-diphosphatase: KR767_16810, KR767_20345.

Other genes on the map
mtgA (KR767_02770): monofunctional biosynthetic peptidoglycan transglycosylase [K03814; EC 2.4.99.28]
KR767_09800: penicillin-binding protein 1A [K05366; EC 2.4.99.28, 3.4.16.4]
mrcB (KR767_01690): penicillin-binding protein 1B [K05365; EC 2.4.99.28, 3.4.16.4]
pbpC (KR767_07620): penicillin-binding protein 1C [K05367; EC 2.4.99.28]
ftsW (KR767_10520): putative lipid II flippase FtsW [K03588; EC 2.4.99.28]
rodA (KR767_03885): rod shape-determining protein RodA [K05837; EC 2.4.99.28]
mrdA (KR767_03890): penicillin-binding protein 2 [K05515; EC 3.4.16.4]
KR767_10500: penicillin-binding protein 2 [K03587; EC 3.4.16.4]
KR767_16780: penicillin-binding protein 2 [K03587; EC 3.4.16.4]
KR767_03860: D-alanyl-D-alanine carboxypeptidase [K07258; EC 3.4.16.4]

Name of this pathway: Peptidoglycan biosynthesis - Luteibacter anthropi
KEGG pathway lanh00550
Class: Metabolism > Glycan biosynthesis and metabolism
